Protein lipoylation via exogenous pathway in Neorhodopirellula pilleata

Class: Protein modification. Proteins placed by automatic annotation (unreviewed entries).

Other members. Genes: lplJ (Pla100_20800, A0A5C6AG16)
